A KEGG organism pathway
Organism: Stakelama tenebrarum (Prokaryotes > Bacteria > Alphaproteobacteria > Stakelama)
The steps and any description are KEGG's general ones. This genome's genes are matched to them by orthology.

[Reactions]
  Ammonia => L-Glutamine. ATP + L-Glutamate + Ammonia <=> ADP + Orthophosphate + L-Glutamine (R00253, EC 6.3.1.2). Catalysed by glutamine synthetase: glnA (G5C33_15735).
  L-Glutamate <=> Ammonia. L-Glutamate + NAD+ + H2O <=> 2-Oxoglutarate + Ammonia + NADH + H+ (R00243, EC 1.4.1.2). Catalysed by glutamate dehydrogenase: G5C33_05725.
  L-Glutamate <=> Ammonia. L-Glutamate + NADP+ + H2O <=> 2-Oxoglutarate + Ammonia + NADPH + H+ (R00248, EC 1.4.1.13). Catalysed by glutamate synthase (NADPH) large chain: gltB (G5C33_02555); glutamate synthase (NADPH) small chain: G5C33_02545.
  L-Glutamine => L-Glutamate. 2 L-Glutamate + NADP+ <=> L-Glutamine + 2-Oxoglutarate + NADPH + H+ (R00114, EC 1.4.1.13). Catalysed by glutamate synthase (NADPH) large chain: gltB; glutamate synthase (NADPH) small chain: G5C33_02545.
  CO2 => HCO3-. HCO3- + H+ <=> CO2 + H2O (R10092, EC 4.2.1.1). Catalysed by carbonic anhydrase: G5C33_11330, G5C33_11925; carbonic anhydrase: G5C33_17180; carbonic anhydrase: G5C33_11815.
  2-Nitropropane => Nitrite. Ethylnitronate + Oxygen + Reduced FMN <=> Acetaldehyde + Nitrite + FMN + H2O (R00025, EC 1.13.12.16). Catalysed by nitronate monooxygenase: G5C33_08675, G5C33_11825.
  Nitrile => Ammonia. Nitrile + 2 H2O <=> Carboxylate + Ammonia (R00540, EC 3.5.5.1). Catalysed by nitrilase: G5C33_18730.

The pathway described above: Nitrogen metabolism - Stakelama tenebrarum
KEGG pathway spzr00910
Class: Metabolism > Energy metabolism
